EMBL GEMs Mycobacterium triplex DSM 44626: Valine, leucine, and isoleucine metabolism
Organism: Mycobacterium triplex DSM 44626
14 reactions and 14 genes.
The model file names no subsystems; reactions are grouped by the subsystem or pathway that their identifiers have in BiGG, VMH, KEGG or MetaCyc, so a group may be only a fragment of its pathway.

- H+ + 2 Pyruvate -> (S)-2-Acetolactate + CO2 in the cytosol. Acetolactate synthase (EC 2.2.1.6), encoded by WP_036465887.1 or (WP_036467933.1 and WP_036467934.1) or (WP_036467934.1 and WP_036469120.1) or (WP_036467934.1 and WP_036471732.1).
- (R)-2,3-Dihydroxy-3-methylbutanoate -> 3-Methyl-2-oxobutanoate + H2O in the cytosol. Dihydroxy-acid dehydratase (2,3-dihydroxy-3-methylbutanoate) (EC 4.2.1.9), encoded by WP_036466066.1 or WP_036470897.1.
- 3-Methyl-2-oxobutanoate + Acetyl-CoA + H2O -> 3-Carboxy-3-hydroxy-4-methylpentanoate + CoA + H+ in the cytosol. 2-isopropylmalate synthase (EC 2.3.3.13), encoded by WP_036465214.1.
- 2-Isopropylmaleate + H2O <-> 3-Carboxy-3-hydroxy-4-methylpentanoate in the cytosol. 2-isopropylmalate hydratase (EC 4.2.1.33), encoded by WP_036467942.1 and WP_036467943.1.
- 2-Oxoglutarate + L-Valine <-> 3-Methyl-2-oxobutanoate + L-Glutamate in the cytosol. Valine transaminase (EC 2.6.1.6), encoded by WP_036469876.1.
- 2-Oxoglutarate + L-Isoleucine <-> (S)-3-Methyl-2-oxopentanoate + L-Glutamate in the cytosol. Isoleucine transaminase (EC 2.6.1.42), encoded by WP_036469876.1.
- 2-Oxoglutarate + L-Leucine <-> 4-Methyl-2-oxopentanoate + L-Glutamate in the cytosol. Leucine transaminase (EC 2.6.1.67), encoded by WP_036469876.1.
- 3-Carboxy-2-hydroxy-4-methylpentanoate + NAD+ -> 3-Carboxy-4-methyl-2-oxopentanoate + H+ + NADH in the cytosol. 3-isopropylmalate dehydrogenase (EC 1.1.1.85), encoded by WP_036467937.1.
- 3-Carboxy-4-methyl-2-oxopentanoate + H+ -> 4-Methyl-2-oxopentanoate + CO2 in the cytosol. 2-Oxo-4-methyl-3-carboxypentanoate decarboxylation (EC 1.1.1.85), spontaneous (no gene).
- 3-Carboxy-2-hydroxy-4-methylpentanoate <-> 2-Isopropylmaleate + H2O in the cytosol. 3-isopropylmalate dehydratase (EC 4.2.1.33), encoded by WP_036467942.1 and WP_036467943.1.
- L-Threonine -> 2-Oxobutanoate + Ammonium in the cytosol. L-threonine deaminase (EC 4.3.1.19), encoded by WP_036468773.1.
- 2-Oxobutanoate + H+ + Pyruvate -> (S)-2-Aceto-2-hydroxybutanoate + CO2 in the cytosol. 2-aceto-2-hydroxybutanoate synthase (EC 2.2.1.6), encoded by WP_036465887.1.
- (S)-2-Aceto-2-hydroxybutanoate + H+ + NADPH <-> (R)-2,3-Dihydroxy-3-methylpentanoate + NADP+ in the cytosol. Ketol-acid reductoisomerase (2-Acetolactate) (EC 1.1.1.86), encoded by WP_036467935.1.
- (R)-2,3-Dihydroxy-3-methylpentanoate -> (S)-3-Methyl-2-oxopentanoate + H2O in the cytosol. Dihydroxy-acid dehydratase (2,3-dihydroxy-3-methylpentanoate) (EC 4.2.1.9), encoded by WP_036470897.1.

Genes: WP_036465887.1, WP_036467933.1, WP_036467934.1, WP_036469120.1, WP_036471732.1, WP_036466066.1, WP_036470897.1, WP_036469876.1, WP_036467937.1, WP_036467942.1, WP_036467943.1, WP_036465214.1, WP_036467935.1, WP_036468773.1